Entner-Doudoroff pathway in Trabulsiella guamensis ATCC 49490

Class: Carbohydrate metabolism. Proteins placed by automatic annotation (unreviewed entries).

Member: phosphogluconate dehydratase (EC 4.2.1.12). Genes: edd (GTGU_00206, A0A085ARH6)
  6-phospho-D-gluconate = 2-dehydro-3-deoxy-6-phospho-D-gluconate + H2O [RHEA:17277]
